Pathway: Nitrogen metabolism - Empedobacter brevis
KEGG pathway ebv00910
Organism: Empedobacter brevis (Prokaryotes > Bacteria > Bacteroidota > Empedobacter)
The steps and any description are KEGG's general ones. This genome's genes are matched to them by orthology.
Class: Metabolism > Energy metabolism

[Reactions]
  Ammonia => L-Glutamine. ATP + L-Glutamate + Ammonia <=> ADP + Orthophosphate + L-Glutamine (R00253, EC 6.3.1.2). Catalysed by glutamine synthetase: F0358_07735.
  CO2 => HCO3-. HCO3- + H+ <=> CO2 + H2O (R10092, EC 4.2.1.1). Catalysed by carbonic anhydrase: F0358_01275, F0358_10185.
  2-Nitropropane => Nitrite. Ethylnitronate + Oxygen + Reduced FMN <=> Acetaldehyde + Nitrite + FMN + H2O (R00025, EC 1.13.12.16). Catalysed by nitronate monooxygenase: F0358_11340, F0358_12360, F0358_12980.
